Folate biosynthesis in Formosa sediminum PS13

Genome GCF_007197735.1 (Bacteroidota); 8 of 9 orthologous groups present.

- FolE, GTP cyclohydrolase I (COG0302; EC 3.5.4.16): FNB79_RS01240 (WP_143379570.1, 225 aa), FNB79_RS10875 (WP_143381330.1, 221 aa), FNB79_RS14220 (WP_143381985.1, 198 aa)
- NIF3, GTP cyclohydrolase II (COG0327; EC 3.5.4.16): FNB79_RS07060 (WP_143380648.1, 364 aa)
- PhoA, Alkaline phosphatase (COG1785; EC 3.1.3.1): FNB79_RS10925 (WP_143381338.1, 471 aa)
- FolB, Dihydroneopterin aldolase (COG1539; EC 4.1.2.25): FNB79_RS04100 (WP_143380096.1, 120 aa)
- FolK, 7,8-dihydro-6-hydroxymethylpterin-pyrophosphokinase (COG0801; EC 2.7.6.3): FNB79_RS02570 (WP_143379810.1, 373 aa)
- FolP, Dihydropteroate synthase (COG0294; EC 2.5.1.15): FNB79_RS01135 (WP_143382531.1, 256 aa)
- FolC, Folylpolyglutamate synthase/Dihydrofolate synthase (COG0285; EC 6.3.2.12;EC 6.3.2.17): FNB79_RS01435 (WP_143379606.1, 405 aa)
- FolA, Dihydrofolate reductase (COG0262; EC 1.5.1.3): FNB79_RS02475 (WP_143379794.1, 301 aa)
Not found in this genome: FolE2 (COG1469)
